Organism: Botrimarina hoheduenensis. Proteins placed by automatic annotation (unreviewed entries).

Other members. Genes: lplJ (Pla111_16090, A0A5C5W8D1)

Pathway: protein lipoylation via exogenous pathway (protein modification) in Botrimarina hoheduenensis.
